Organism: Phnomibacter ginsenosidimutans SB-02, genome GCF_009740285.1 (Bacteroidota); 5 of 11 orthologous groups of one pathway present.

- Gdh, Glucose 1-dehydrogenase (COG1063; EC 1.1.1.47): GLV81_RS12840 (WP_157479216.1, 338 aa)
- Gld, Glucose 1-dehydrogenase (COG2303; EC 1.1.5.9): GLV81_RS00810 (WP_246186149.1, 574 aa), GLV81_RS04305 (WP_157477183.1, 559 aa), GLV81_RS07360 (WP_157478177.1, 559 aa), GLV81_RS07375 (WP_157478183.1, 579 aa), GLV81_RS07460 (WP_157478214.1, 572 aa)
- Gnl, Gluconolactonase (COG3386; EC 3.1.1.17): GLV81_RS05475 (WP_157477550.1, 275 aa)
- GntF, Gluconate kinase (COG1070; EC 2.7.1.12): GLV81_RS05020 (WP_157477402.1, 494 aa), GLV81_RS11525 (WP_157478995.1, 457 aa)
- Gad, Gluconate dehydratase (COG4948; EC 4.2.1.39): GLV81_RS10045 (WP_157478746.1, 339 aa), GLV81_RS10870 (WP_157478887.1, 368 aa), GLV81_RS10930 (WP_157478898.1, 355 aa), GLV81_RS12670 (WP_197428297.1, 348 aa)
Not found in this genome: GntK (COG3265), CutA (COG1529), CutB (COG1319), CutC (COG2080), GckA (COG2379), GarK (COG1929)

Pathway or system: Non-phosphorylated Entner-Doudoroff pathway.
